MapMan bin: RNA processing > RNA surveillance > mRNA deadenylation-dependent decay > mRNA decapping complex > regulatory component DCP5
Species: Citrus clementina
Database: MapMan bin assignment (PLAZA 5.0)
Identifier: 16.4.2.2.3
Parent bin: RNA processing > RNA surveillance > mRNA deadenylation-dependent decay > mRNA decapping complex

Genes assigned to this bin (1):
- LOC18039141 (protein decapping 5)
